Lipoprotein biosynthesis (signal peptide cleavage) in Orlajensenia flava

Class: Protein modification. Proteins placed by automatic annotation (unreviewed entries).

Other members. Genes: lspA (E6C70_04865, A0A4S4FX40)
